Organism: Candidatus Accumulibacter adjunctus. Proteins placed by automatic annotation (unreviewed entries).

Sub-pathway: phosphatidate from CDP-diacylglycerol
Step 1 of 1: CDP-diacylglycerol diphosphatase (EC 3.6.1.26). Genes: AW08_02759 (A0A011NNM9)
  a CDP-1,2-diacyl-sn-glycerol + H2O = a 1,2-diacyl-sn-glycero-3-phosphate + CMP + 2 H(+) [RHEA:15221]

Pathway: CDP-diacylglycerol degradation (phospholipid metabolism) in Candidatus Accumulibacter adjunctus.
